Coenzyme F420 biosynthesis in Actinopolymorpha rutila

Class: Cofactor biosynthesis. Proteins placed by automatic annotation (unreviewed entries).

Member: phosphoenolpyruvate guanylyltransferase (EC 2.7.7.105). Genes: fbiD (F4554_001961, A0A852ZAF3)
  phosphoenolpyruvate + GTP + H(+) = enolpyruvoyl-2-diphospho-5'-guanosine + diphosphate [RHEA:30519]
